Organism: Carica papaya
Source: MapMan bin assignment (PLAZA 5.0)

Putrescine biosynthesis (4):
Cpa.g.sc150.13, Cpa.g.c37318, Cpa.g.sc195.1, Cpa.g.c37454

Spermidine biosynthesis (6):
Cpa.g.sc718.2, Cpa.g.sc53.15, Cpa.g.sc16.64, Cpa.g.sc70.16, Cpa.g.sc126.36, Cpa.g.sc58.122

Cadaverine biosynthesis (4):
Cpa.g.sc123.30, Cpa.g.sc123.31, Cpa.g.sc123.32, Cpa.g.sc123.33

Conjugation (4):
Cpa.g.sc53.95, Cpa.g.sc2.334, Cpa.g.sc2.333, Cpa.g.c31528

Degradation (8):
Cpa.g.sc125.33, Cpa.g.sc1695.1, Cpa.g.sc29.99, Cpa.g.sc50.126, Cpa.g.sc58.119, Cpa.g.sc58.120, Cpa.g.sc61.52, Cpa.g.sc904.4

MapMan bin: Polyamine metabolism
Identifier: 8
Child terms with annotated genes: Polyamine metabolism > putrescine biosynthesis (4); Polyamine metabolism > spermidine biosynthesis (6); Polyamine metabolism > cadaverine biosynthesis (4); Polyamine metabolism > polyamine conjugation (4); Polyamine metabolism > polyamine degradation (8)
